Protein biosynthesis > translation elongation > eEF1 aminoacyl-tRNA binding factor activity > eEF1B eEF1A-GDP-recycling complex > component eEF1B-beta/-delta
Spirodela polyrhiza, MapMan bin assignment (MapMan store resource 545)

Identifier: 17.4.1.2.1
Parent bin: Protein biosynthesis > translation elongation > eEF1 aminoacyl-tRNA binding factor activity > eEF1B eEF1A-GDP-recycling complex

Genes assigned to this bin (2):
- spipo6g0012000
- spipo0g0043900
